Organism: Croceimicrobium hydrocarbonivorans. Proteins placed by automatic annotation (unreviewed entries).

Sub-pathway: glycine from L-serine
Step 1 of 1: glycine hydroxymethyltransferase (EC 2.1.2.1). Genes: glyA (H4K34_00030, A0A7H0VEW2)
  (6R)-5,10-methylene-5,6,7,8-tetrahydrofolate + glycine + H2O = (6S)-5,6,7,8-tetrahydrofolate + L-serine [RHEA:15481]

Pathway: glycine biosynthesis (amino-acid biosynthesis) in Croceimicrobium hydrocarbonivorans.
